Chorismate biosynthesis in Sphaerosporella brunnea

Class: Metabolic intermediate biosynthesis. Proteins placed by automatic annotation (unreviewed entries).

Sub-pathway: chorismate from D-erythrose 4-phosphate and phosphoenolpyruvate
Step 1 of 7: 3-deoxy-7-phosphoheptulonate synthase (EC 2.5.1.54). Genes: FN846DRAFT_931441 (A0A5J5F891)
  D-erythrose 4-phosphate + phosphoenolpyruvate + H2O = 7-phospho-2-dehydro-3-deoxy-D-arabino-heptonate + phosphate [RHEA:14717]
Step 6 of 7: 3-phosphoshikimate 1-carboxyvinyltransferase (EC 2.5.1.19); 3-dehydroquinate synthase (EC 4.2.3.4); 3-dehydroquinate dehydratase (EC 4.2.1.10); shikimate dehydrogenase (NADP(+)) (EC 1.1.1.25); shikimate kinase (EC 2.7.1.71). Genes: FN846DRAFT_902062 (A0A5J5FB88)
  3-phosphoshikimate + phosphoenolpyruvate = 5-O-(1-carboxyvinyl)-3-phosphoshikimate + phosphate [RHEA:21256]
  7-phospho-2-dehydro-3-deoxy-D-arabino-heptonate = 3-dehydroquinate + phosphate [RHEA:21968]
  3-dehydroquinate = 3-dehydroshikimate + H2O [RHEA:21096]
  shikimate + NADP(+) = 3-dehydroshikimate + NADPH + H(+) [RHEA:17737]
  shikimate + ATP = 3-phosphoshikimate + ADP + H(+) [RHEA:13121]
Step 7 of 7: chorismate synthase (EC 4.2.3.5). Genes: FN846DRAFT_1020009 (A0A5J5F410)
  5-O-(1-carboxyvinyl)-3-phosphoshikimate = chorismate + phosphate [RHEA:21020]
